Pathway: Nucleotide excision repair - Candidatus Moranella endobia PCIT
KEGG pathway men03420
Organism: Candidatus Moranella endobia PCIT (Prokaryotes > Bacteria > Enterobacteria > Moranella)
Projected from a reference pathway through KEGG orthologs, so not all of it need apply to this organism.
Only part of this genome's gene assignments is listed here.
Class: Genetic Information Processing > Replication and repair

Genes:
- ligA (MEPCIT_171): NAD-dependent DNA ligase LigA [K01972; EC 6.5.1.2]
- polA (MEPCIT_203): putative DNA polymerase I [K02335; EC 2.7.7.7]
- uvrD (MEPCIT_028): DNA-dependent helicase II [K03657; EC 5.6.2.4]
